A KEGG organism pathway
Organism: Afipia carboxydohydrogena (Prokaryotes > Bacteria > Alphaproteobacteria > Afipia)
Projected from a reference pathway through KEGG orthologs, so not all of it need apply to this organism.

Reactions:
3-[(3aS,4S,5R,7aS)-5-Hydroxy-7a-methyl-1-oxooctahydro-1H-inden-4-yl]-3-oxopropanoyl-CoA => Acetyl-CoA + (3aS,4S,5R,7aS)-5-Hydroxy-7a-methyl-1-oxooctahydro-1H-indene-4-carboxyl-CoA. 3-[(3aS,4S,5R,7aS)-5-Hydroxy-7a-methyl-1-oxooctahydro-1H-inden-4-yl]-3-oxopropanoyl-CoA + CoA <=> (3aS,4S,5R,7aS)-5-Hydroxy-7a-methyl-1-oxooctahydro-1H-indene-4-carboxyl-CoA + Acetyl-CoA (R13479, EC 2.3.1.16). Catalysed by acetyl-CoA acyltransferase: AFIC_000568.
9-Carboxy-6-methyl-3,7-dioxononanoyl-CoA => Acetyl-CoA + 7-Carboxy-4-methyl-5-oxoheptanoyl-CoA. 9-Carboxy-6-methyl-3,7-dioxononanoyl-CoA + CoA <=> 7-Carboxy-4-methyl-5-oxoheptanoyl-CoA + Acetyl-CoA (R13483, EC 2.3.1.16). Catalysed by acetyl-CoA acyltransferase: AFIC_000568.
3,24-Dioxocholest-4-en-26-oyl-CoA => Propanoyl-CoA + 3-Oxochol-4-en-24-oyl-CoA. 3,24-Dioxocholest-4-en-26-oyl-CoA + CoA <=> 3-Oxochol-4-en-24-oyl-CoA + Propanoyl-CoA (R13467, EC 2.3.1.16). Catalysed by acetyl-CoA acyltransferase: AFIC_000568.
3,22-Dioxochol-4-en-24-oyl-CoA => Acetyl-CoA + 3-Oxopregnene-20-carboxyl-CoA. 3,22-Dioxochol-4-en-24-oyl-CoA + CoA <=> 3-Oxopregnene-20-carboxyl-CoA + Acetyl-CoA (R13471, EC 2.3.1.16). Catalysed by acetyl-CoA acyltransferase: AFIC_000568.

This pathway is Steroid degradation - Afipia carboxydohydrogena.
KEGG pathway pcax00984
Class: Metabolism > Xenobiotics biodegradation and metabolism
